Phenylalanine metabolism in Rufibacter radiotolerans
Subsystem of KBase model GCF_001078055.1, a genome-scale metabolic model of Rufibacter radiotolerans. It holds 6 reactions and 8 genes.
The model file names no subsystems; reactions are grouped by the subsystem or pathway that their identifiers have in BiGG, VMH, KEGG or MetaCyc, so a group may be only a fragment of its pathway.

reaction | equation | compartment | EC | gene rule | PMID
rxn01843_c0: 2-phenylacetamide amidohydrolase | H2O + H+ + 2-Phenylacetamide ⇌ NH3 + PACT | cytosol | 3.5.1.4 | TH63_RS15215 | -
rxn01315_c0: L-Phenylalanine,tetrahydrobiopterin:oxygen oxidoreductase (4-hydroxylating) | O2 + L-Phenylalanine + Tetrahydrobiopterin → H2O + L-Tyrosine + Dihydrobiopterin | cytosol | 1.14.16.1 | TH63_RS13640 | -
rxn00497_c0: L-phenylalanine carboxy-lyase (phenylethylamine-forming) | L-Phenylalanine + H+ → CO2 + Phenethylamine | cytosol | 4.1.1.28, 4.1.1.53 | TH63_RS05570 | -
rxn04750_c0: (S)-3-hydroxyacyl-CoA:NAD+ oxidoreductase | NAD + 4 H+ + (3S)-3-Hydroxyadipyl-CoA ⇌ NADH + 3-Oxoadipyl-CoA | cytosol | 1.1.1.157, 1.1.1.35 | TH63_RS19320 and TH63_RS08010 | -
rxn00493_c0: L-Phenylalanine:2-oxoglutarate aminotransferase | 2-Oxoglutarate + L-Phenylalanine ⇌ L-Glutamate + Phenylpyruvate | cytosol | 2.6.1.1, 2.6.1.5, 2.6.1.57 | TH63_RS06455 or TH63_RS07810 | -
rxn00999_c0: Phenylpyruvate:oxygen oxidoreductase (hydroxylating,decarboxylating) | O2 + Phenylpyruvate → CO2 + 2-Hydroxyphenylacetate | cytosol | 1.13.11.27 | TH63_RS09625 | -

Genes: TH63_RS15215, TH63_RS09625, TH63_RS13640, TH63_RS05570, TH63_RS19320, TH63_RS08010, TH63_RS06455, TH63_RS07810